Thyroid hormone biosynthesis in Cyprinodon variegatus

Class: Hormone biosynthesis. Proteins placed by automatic annotation (unreviewed entries).

Member: NAD(P)H oxidase (H2O2-forming) (EC 1.6.3.1). Genes: ENSCVAG00000015669.1 (A0A3Q2D4C6)
  NADH + O2 + H(+) = H2O2 + NAD(+) [RHEA:11264]
  NADPH + O2 + H(+) = H2O2 + NADP(+) [RHEA:11260]
